Cytoskeleton organisation > microfilament network > actin polymerisation > SCAR/WAVE ARP2/3-activating complex
Magnolia biondii, MapMan bin assignment (PLAZA 5.0)

Identifier: 20.2.2.2
Parent bin: Cytoskeleton organisation > microfilament network > actin polymerisation
Child terms with annotated genes: Cytoskeleton organisation > microfilament network > actin polymerisation > SCAR/WAVE ARP2/3-activating complex > component BRK1 (1); Cytoskeleton organisation > microfilament network > actin polymerisation > SCAR/WAVE ARP2/3-activating complex > component SCAR (3); Cytoskeleton organisation > microfilament network > actin polymerisation > SCAR/WAVE ARP2/3-activating complex > component ABIL (6)

Cytoskeleton organisation > microfilament network > actin polymerisation > SCAR/WAVE ARP2/3-activating complex > component BRK1 (1):
MBI16_g36494_MAGBIO

Cytoskeleton organisation > microfilament network > actin polymerisation > SCAR/WAVE ARP2/3-activating complex > component SCAR (3):
MBI06_g17900_MAGBIO, MBI07_g03186_MAGBIO, MBI15_g29235_MAGBIO

Cytoskeleton organisation > microfilament network > actin polymerisation > SCAR/WAVE ARP2/3-activating complex > component ABIL (6):
- MBI06_g38101_MAGBIO
- MBI01_g15704_MAGBIO
- MBI06_g36470_MAGBIO
- MBI07_g13953_MAGBIO
- MBI01_g30753_MAGBIO
- MBI07_g33355_MAGBIO
